One subsystem of Gut microbiome atlas model msp_0891, a genome-scale metabolic model of unclassified Ruminococcaceae (metagenomic species pangenome msp_0891): 4 reactions.
The model file names no subsystems; reactions are grouped by the subsystem or pathway that their identifiers have in BiGG, VMH, KEGG or MetaCyc, so a group may be only a fragment of its pathway.

reaction | equation | compartment | EC | gene rule | PMID
3'-Phospho-5'-adenylyl sulfate 3'(2')-phosphohydrolase | H2O + 3-phosphoadenylylsulfate → Phosphate + H+ + APS | cytosol | 3.1.3.7 | - | -
Sulfur:oxygen oxidoreductase | H2O + O2 + S → H+ + Sulfite | cytosol | 1.13.11.18 | - | -
Sulfite:oxygen oxidoreductase | H2O + O2 + Sulfite → H2O2 + Sulfate + H+ | cytosol | 1.8.3.1 | - | -
hydrogen-sulfide:NADP+ oxidoreductase | 3 NADPH + 4 H+ + Sulfite → 3 H2O + 3 NADP + H2S | cytosol | 1.8.1.2, 1.8.2.2 | - | -

Subsystem: Sulfur metabolism